LPS lipid A biosynthesis in Leeuwenhoekiella polynyae

Class: Bacterial outer membrane biogenesis. Proteins placed by automatic annotation (unreviewed entries).

Member: UDP-3-O-(3-hydroxymyristoyl)glucosamine N-acyltransferase (EC 2.3.1.191). Genes: lpxD (DSM02_3949, A0A4Q0NRV6), lpxD (DSM02_1920, A0A4Q0P6N1)
  a UDP-3-O-[(3R)-3-hydroxyacyl]-alpha-D-glucosamine + a (3R)-hydroxyacyl-[ACP] = a UDP-2-N,3-O-bis[(3R)-3-hydroxyacyl]-alpha-D-glucosamine + holo-[ACP] + H(+) [RHEA:53836]
